Bacillus velezensis UTB96

Carbohydrate-active enzymes of this genome, by CAZy family (locus or protein name [GenBank protein]).
Taxonomy ID: 492670
Lineage: cellular organisms; Bacteria; Bacillati; Bacillota; Bacilli; Caryophanales; Bacillaceae; Bacillus; Bacillus subtilis group; Bacillus amyloliquefaciens group
Glycoside Hydrolases (GH) in 37 proteins; GlycosylTransferases (GT) in 41 proteins; Polysaccharide Lyases (PL) in 3 proteins; Carbohydrate Esterases (CE) in 8 proteins; Auxiliary Activitys (AA) in 1 proteins; Carbohydrate-Binding Modules (CBM) in 15 proteins

GH1 (4): E0E07_17565 [QBK24108.1]; E0E07_09325 [QBK22613.1]; E0E07_01715 (fragment) [QBK21242.1]; E0E07_05780 (LacG) [QBK21947.1]
GH3 (1): E0E07_01075 [QBK21131.1]
GH4 (3): E0E07_17490 [QBK24094.1]; E0E07_03860 [QBK21612.1]; E0E07_13280 [QBK23339.1]
GH5+CBM3 (1): E0E07_08705 [QBK22500.1]
GH11 (1): E0E07_16530 [QBK23918.1]
GH13 (3): E0E07_03675 (TreC) [QBK21577.1]; E0E07_01480 [QBK21200.1]; E0E07_13870 [QBK23421.1]
GH13+CBM26 (1): E0E07_01570 [QBK21217.1]
GH16 (1): E0E07_17705 [QBK24134.1]
GH23 (2): E0E07_09090 [QBK22568.1]; E0E07_05515 [QBK21899.1]
GH26 (1): E0E07_17580 [QBK24111.1]
GH30 (2): E0E07_09320 [QBK22612.1]; E0E07_08725 [QBK22504.1]
GH32 (3): E0E07_17250 [QBK24053.1]; E0E07_18345 [QBK24246.1]; E0E07_15585 [QBK23737.1]
GH43 (2): E0E07_17785 [QBK24145.1]; E0E07_12625 [QBK23216.1]
GH43+CBM6 (1): E0E07_08730 [QBK22505.1]
GH46 (1): E0E07_14555 [QBK23545.1]
GH51 (2): E0E07_12580 [QBK23208.1]; E0E07_12475 [QBK23190.1]
GH53 (1): E0E07_05750 [QBK21941.1]
GH68 (1): E0E07_18340 [QBK24245.1]
GH73 (2): E0E07_13785 [QBK23408.1]; E0E07_16130 [QBK23843.1]
GH126 (1): E0E07_02155 [QBK21325.1]
GH171 (1): E0E07_01070 [QBK21130.1]
GT1 (3): E0E07_09230 [QBK22596.1]; E0E07_02845 [QBK21437.1]; E0E07_05840 [QBK21959.1]
GT2 (15): E0E07_15485 [QBK23718.1]; E0E07_02170 [QBK21328.1]; E0E07_03470 [QBK21541.1]; E0E07_15500 [QBK23721.1]; E0E07_17190 [QBK24042.1]; E0E07_16110 [QBK23839.1]; E0E07_06050 [QBK21999.1]; E0E07_15475 [QBK23716.1]; E0E07_03505 [QBK21547.1]; E0E07_16030 [QBK23823.1]; E0E07_06180 [QBK22024.1]; E0E07_17220 [QBK24047.1]; E0E07_09450 [QBK22636.1]; E0E07_04020 [QBK21643.1]; E0E07_16155 [QBK23848.1]
GT4 (7): E0E07_15505 [QBK23722.1]; E0E07_18285 [QBK24234.1]; E0E07_18270 [QBK24231.1]; E0E07_09955 (BshA) [QBK22724.1]; E0E07_15495 [QBK23720.1]; E0E07_16050 [QBK23827.1]; E0E07_16025 [QBK23822.1]
GT8 (1): E0E07_17440 [QBK24086.1]
GT26 (1): E0E07_16120 [QBK23841.1]
GT28 (2): E0E07_09660 [QBK22670.1]; E0E07_07240 (MurG) [QBK22220.1]
GT51 (4): E0E07_04890 [QBK21782.1]; E0E07_14000 [QBK23444.1]; E0E07_09885 [QBK22710.1]; E0E07_16950 [QBK23997.1]
GT119 (4): E0E07_17285 [QBK24060.1]; E0E07_07235 (SpovE) [QBK22219.1]; E0E07_16485 (FtsW) [QBK23909.1]; E0E07_07050 [QBK22183.1]
GT122 (1): E0E07_15490 [QBK23719.1]
GTnc (3): E0E07_17160 [QBK24036.1]; E0E07_03475 [QBK24323.1]; E0E07_03465 [QBK21540.1]
PL1 (2): E0E07_17755 [QBK24141.1]; E0E07_03555 [QBK21555.1]
PL9 (1): E0E07_15875 [QBK23793.1]
CE4 (5): E0E07_07980 [QBK22362.1]; E0E07_11680 [QBK23044.1]; E0E07_04645 [QBK21739.1]; E0E07_00925 (PdaB) [QBK21120.1]; E0E07_03785 (PdaA) [QBK21598.1]
CE7 (1): E0E07_01640 [QBK21230.1]
CE9 (1): E0E07_15780 (NagA) [QBK23774.1]
CE14 (1): E0E07_09960 (Bshb1) [QBK22725.1]
AA10 (1): E0E07_08455 [QBK22452.1]
CBM50 (6): E0E07_10225 [QBK22777.1]; E0E07_12270 [QBK23153.1]; E0E07_06010 [QBK21991.1]; E0E07_12130 (SafA) [QBK23125.1]; E0E07_05920 [QBK21975.1]; E0E07_06600 [QBK24346.1]
CBM50+CBM50 (2): E0E07_09120 [QBK22574.1]; E0E07_04540 [QBK21720.1]
CBM50+CBM50+CBM50+CBM50 (1): E0E07_09225 [QBK22595.1]
CBM50+CBM50+CBM50+CBM50+CBM50 (1): E0E07_04515 [QBK21715.1]
CBM50+CBM50+GH18 (2): E0E07_00105 [QBK20982.1]; E0E07_06230 [QBK22034.1]